DTTP biosynthesis in Corynebacterium bovis

Class: Pyrimidine metabolism. Proteins placed by automatic annotation (unreviewed entries).

Member: thymidylate synthase (EC 2.1.1.45). Genes: thyA (CXF42_06220, A0A3R8PK69)
  dUMP + (6R)-5,10-methylene-5,6,7,8-tetrahydrofolate = 7,8-dihydrofolate + dTMP [RHEA:12104]
Member: thymidylate synthase (FAD) (EC 2.1.1.148). Genes: thyX (CXF42_01620, A0A3R8QJ42)
  dUMP + (6R)-5,10-methylene-5,6,7,8-tetrahydrofolate + NADPH + H(+) = dTMP + (6S)-5,6,7,8-tetrahydrofolate + NADP(+) [RHEA:29043]
